Organism: Brachypodium distachyon
Source: MapMan bin assignment (PLAZA 5.0)

Genes assigned to this bin (1):
- LOC100827507 (oxygen-evolving enhancer protein 1, chloroplastic)

MapMan bin: Photosynthesis > photophosphorylation > photosystem II > PS-II complex > oxygen-evolving center (OEC) extrinsic components > component OEC33/PsbO
Identifier: 1.1.1.2.2.1
Parent bin: Photosynthesis > photophosphorylation > photosystem II > PS-II complex > oxygen-evolving center (OEC) extrinsic components
